AGORA2 Delftia acidovorans CCUG 15835: Lysine metabolism
Organism: Delftia acidovorans CCUG 15835
20 reactions and 25 genes.

reaction | equation | compartment | EC | gene rule | PMID
2-Aminoadipate Transaminase, Irreversible | L-2-aminoadipate(1-) + 2-Oxoglutarate ⇌ 2-oxoadipate(2-) + L-glutamate | cytosol | 2.6.1.39 | HMPREF9702_RS17915 | -
Acetyl-L,L-diaminopimelate aminotransferase | 2-Oxoglutarate + N6-Acetyl-LL-2,6-diaminoheptanedioate ⇌ N Acetyl L 2 amino 6 oxopimelate + L-glutamate | cytosol | 2.6.1.- | 883100.3.4932.peg or 883100.3.6225.peg | -
succinyldiaminopimelate transaminase | 2-Oxoglutarate + N-Succinyl-LL-2,6-diaminoheptanedioate ⇌ L-glutamate + N-Succinyl-2-L-amino-6-oxoheptanedioate | cytosol | 2.6.1.17 | 883100.3.4228_9.peg | -
Lysine biosynthesis AAA pathway 2/AcetylCoA to Lysine | N2-Acetyl-L-aminoadipyl-delta-phosphate + NADPH → N2-Acetyl-L-aminoadipate semialdehyde + NADP+ + phosphate | cytosol | - | HMPREF9702_RS02735 or WP_016447765.1 | -
N2-(D-1-carboxylethyl)-L-lysine:NADP+ oxidoreductase (L-lysine-forming) | H2O + Lysopine + NADP+ ⇌ H+ + L-lysine + NADPH + Pyruvate | cytosol | - | HMPREF9702_RS21025 or WP_016449158.1 | -
L-Lysine:NAD+ 6-oxidoreductase (deaminating) | H2O + L-lysine + NAD+ ⇌ L-allysine + H+ + NADH + Ammonium | cytosol | - | WP_016452052.1 | -
lysine decarboxylase | H+ + L-lysine → 1,5-Diaminopentane + CO2 | cytosol | 4.1.1.18 | HMPREF9702_RS25680 or WP_016452397.1 | -
Lysine racemase | L-lysine ⇌ D-lysine | cytosol | - | HMPREF9702_RS29225 or HMPREF9702_RS19090 | -
4-hydroxy-tetrahydrodipicolinate synthase | L-Aspartate 4-semialdehyde + Pyruvate ⇌ 4-hydroxy-tetrahydrodipicolinate + H2O + H+ | cytosol | - | 883100.3.578.peg or 883100.3.706.peg | -
4-hydroxy-tetrahydrodipicolinate reductase | 4-hydroxy-tetrahydrodipicolinate + H+ + NADH ⇌ H2O + NAD+ + 2,3,4,5-Tetrahydrodipicolinate | cytosol | - | 883100.3.5418.peg | -
tetrahydrodipicolinate succinylase | H2O + Succinyl-CoA + 2,3,4,5-Tetrahydrodipicolinate → CoA + N-Succinyl-2-L-amino-6-oxoheptanedioate | cytosol | 2.3.1.117 | 883100.3.4229.peg | -
2,5-Diaminohexanoate:NADP+ oxidoreductase (deaminating) | 2,5-Diaminohexanoate + H2O + NADP+ ⇌ 2-Amino-5-oxohexanoate + H+ + NADPH + Ammonium | cytosol | - | WP_034348063.1 | -
2,5-Diaminohexanoate:NAD+ oxidoreductase (deaminating) | 2,5-Diaminohexanoate + H2O + NAD+ ⇌ 2-Amino-5-oxohexanoate + H+ + NADH + Ammonium | cytosol | - | WP_034348063.1 | -
N-acetyl-L,L-diaminopimelate deacetylase | H2O + N6-Acetyl-LL-2,6-diaminoheptanedioate ⇌ LL-2,6-Diaminoheptanedioate + Acetate | cytosol | 3.5.1.47 | 883100.3.3671_17.peg | -
diaminopimelate epimerase | LL-2,6-Diaminoheptanedioate ⇌ meso-2,6-Diaminoheptanedioate | cytosol | 5.1.1.7 | 883100.3.4929.peg | -
diaminopimelate decarboxylase | meso-2,6-Diaminoheptanedioate + H+ → CO2 + L-lysine | cytosol | 4.1.1.20 | 883100.3.1182_21.peg | -
HMR 6975 | S-Adenosyl-L-methionine + Peptidyl-L-lysine → Protein N6-Methyl-L-Lysine + S-Adenosyl-L-homocysteine | cytosol | 2.1.1.43 | HMPREF9702_RS17965 | -
S-Adenosyl-L-Methionine:Cytochrome-C-L-Lysine N6-Methyltransferase | Protein N6-Methyl-L-Lysine + S-Adenosyl-L-methionine → Protein N6,N6-dimethyl-L-lysine + S-Adenosyl-L-homocysteine | cytosol | 2.1.1.43 | HMPREF9702_RS17965 | -
L-pipecolate oxidase (1.5.3.7) | L-pipecolic acid + O2 → Hydrogen peroxide + H+ + 1-piperideine-6-carboxylate | cytosol | 1.5.3.7 | WP_016451517.1 | -
succinyl-diaminopimelate desuccinylase | H2O + N-Succinyl-LL-2,6-diaminoheptanedioate → LL-2,6-Diaminoheptanedioate + Succinate | cytosol | 3.5.1.18 | 883100.3.2978.peg or 883100.3.4231.peg | -

Genes: 883100.3.5418.peg, 883100.3.578.peg, 883100.3.706.peg, HMPREF9702_RS17915, HMPREF9702_RS02735, WP_016447765.1, 883100.3.4932.peg, 883100.3.6225.peg, HMPREF9702_RS21025, WP_016449158.1, WP_034348063.1, 883100.3.3671_17.peg, 883100.3.1182_21.peg, 883100.3.4929.peg, HMPREF9702_RS17965, WP_016451517.1, WP_016452052.1, HMPREF9702_RS25680, WP_016452397.1, HMPREF9702_RS29225, HMPREF9702_RS19090, 883100.3.2978.peg, 883100.3.4231.peg, 883100.3.4228_9.peg, 883100.3.4229.peg